RNA biosynthesis > transcriptional regulation > AP2/ERF  transcription factor superfamily > transcription factor (ERF)
Solanum tuberosum, MapMan bin assignment (PLAZA 5.0)

Identifier: 15.5.7.1
Parent bin: RNA biosynthesis > transcriptional regulation > AP2/ERF  transcription factor superfamily

Genes assigned to this bin (92):
- LOC102578223 (pathogenesis-related genes transcriptional activator PTI6)
- LOC102578712 (ethylene-responsive transcription factor ERF114)
- LOC102579231 (ethylene-responsive transcription factor ERF003)
- LOC102580067 (pathogenesis-related genes transcriptional activator PTI5)
- LOC102580229 (ethylene-responsive transcription factor RAP2-6-like)
- LOC102580728 (ethylene-responsive transcription factor 12)
- LOC102582537 (ethylene-responsive transcription factor 4-like)
- LOC102583010 (ethylene-responsive transcription factor 3-like)
- LOC102583543 (ethylene-responsive transcription factor 1B-like)
- LOC102584874 (ethylene-responsive transcription factor 1-like)
- LOC102585187 (ethylene-responsive transcription factor 5-like)
- LOC102585456 (ethylene-responsive transcription factor ABR1-like)
- LOC102585525 (ethylene-responsive transcription factor 5-like)
- LOC102586220 (ethylene-responsive transcription factor RAP2-12-like)
- LOC102586378 (ethylene-responsive transcription factor 13-like)
- LOC102586705 (ethylene-responsive transcription factor 13-like)
- LOC102587576 (ethylene-responsive transcription factor 1)
- LOC102587899 (ethylene-responsive transcription factor 5)
- LOC102588222 (ethylene-responsive transcription factor ERF106)
- LOC102589360 (ethylene-responsive transcription factor 1B-like)
- LOC102590176 (ethylene-responsive transcription factor WIN1-like)
- LOC102590234 (ethylene-responsive transcription factor ESR2-like)
- LOC102590340 (ethylene-responsive transcription factor ERF096-like)
- LOC102590663 (ethylene-responsive transcription factor ERF096-like)
- LOC102590684 (ethylene-responsive transcription factor 1B-like)
- LOC102591016 (ethylene-responsive transcription factor ERF098-like)
- LOC102591238 (ethylene-responsive transcription factor CRF4)
- LOC102591860 (ethylene-responsive transcription factor RAP2-12)
- LOC102592697 (ethylene-responsive transcription factor 7-like)
- LOC102592933 (ethylene-responsive transcription factor 1B-like)
- LOC102592973 (ethylene-responsive transcription factor 1B-like)
- LOC102593271 (ethylene-responsive transcription factor ERF096-like)
- LOC102593425 (ethylene-responsive transcription factor ERF086)
- LOC102593983 (ethylene-responsive transcription factor 13-like)
- LOC102594588 (ethylene-responsive transcription factor RAP2-3)
- LOC102594619 (ethylene-responsive transcription factor 1B-like)
- LOC102595148 (ethylene-responsive transcription factor 2-like)
- LOC102595429 (ethylene-responsive transcription factor 1B-like)
- LOC102596096 (ethylene-responsive transcription factor 13-like)
- LOC102596847 (ethylene-responsive transcription factor 8-like)
- LOC102597156 (uncharacterized LOC102597156)
- LOC102597614 (ethylene-responsive transcription factor WIN1)
- LOC102598046 (ethylene-responsive transcription factor ERF109-like)
- LOC102598554 (pathogenesis-related genes transcriptional activator PTI6)
- LOC102599019 (ethylene-responsive transcription factor CRF2)
- LOC102599320 (ethylene-responsive transcription factor 2-like)
- LOC102599644 (ethylene-responsive transcription factor 2-like)
- LOC102599677 (ethylene-responsive transcription factor CRF3-like)
- LOC102599976 (ethylene-responsive transcription factor 5-like)
- LOC102601077 (ethylene-responsive transcription factor RAP2-12-like)
- LOC102601423 (dehydration-responsive element-binding protein 2C-like)
- LOC102601838 (ethylene-responsive transcription factor 1B-like)
- LOC102602417 (ethylene-responsive transcription factor ABR1-like)
- LOC102602477 (ethylene-responsive transcription factor 3)
- LOC102602544 (ethylene-responsive transcription factor ERF010-like)
- LOC102603135 (ethylene-responsive transcription factor ERF118-like)
- LOC102603982 (ethylene-responsive transcription factor ERF003-like)
- LOC102604476 (ethylene-responsive transcription factor ERF110-like)
- LOC102605010 (ethylene-responsive transcription factor CRF4-like)
- LOC102606272 (ethylene-responsive transcription factor 5-like)
- LOC107058095 (ethylene-responsive transcription factor 7-like)
- LOC107058986 (ethylene-responsive transcription factor ERF091)
- LOC107059006 (ethylene-responsive transcription factor 1B-like)
- LOC107059576 (ethylene-responsive transcription factor ERF034-like)
- LOC107059999 (ethylene-responsive transcription factor CRF2-like)
- LOC107061527 (ethylene-responsive transcription factor 1B-like)
- LOC107062261 (ethylene-responsive transcription factor ERF098-like)
- LOC107062792 (ethylene-responsive transcription factor 5-like)
- PGSC0003DMG400003431
- PGSC0003DMG400004515
- PGSC0003DMG400008263
- PGSC0003DMG400008352
- PGSC0003DMG400010285
- PGSC0003DMG400013256
- PGSC0003DMG400014127
- PGSC0003DMG400014196
- PGSC0003DMG400014417
- PGSC0003DMG400014610
- PGSC0003DMG400015880
- PGSC0003DMG400022823
- PGSC0003DMG400023593
- PGSC0003DMG400023701
- PGSC0003DMG400025582
- PGSC0003DMG400026821
- PGSC0003DMG400030228
- PGSC0003DMG400034583
- PGSC0003DMG400036561
- PGSC0003DMG400038932
- PGSC0003DMG400040573
- PGSC0003DMG400040856
- PGSC0003DMG400046646
- STWAAEIRD (DNA binding protein homolog)
